Organism: Utricularia gibba
Source: MapMan bin assignment (PLAZA 5.0)

Genes assigned to this bin (1):
- unitig_62.g23144

MapMan bin: Amino acid metabolism > biosynthesis > aspartate family > aspartate-derived amino acids > isoleucine > ketol-acid reductoisomerase
Identifier: 4.1.2.2.8.4
Parent bin: Amino acid metabolism > biosynthesis > aspartate family > aspartate-derived amino acids > isoleucine
